Organism: Zostera marina
Source: MapMan bin assignment (PLAZA 5.0)

Genes assigned to this bin (1):
- Zosma04g04700

MapMan bin: Protein modification > phosphorylation > protein serine/threonine phosphatase superfamily > PPP Fe-Zn-dependent phosphatase families > PP5-class phosphatase
Identifier: 18.4.25.1.4
Parent bin: Protein modification > phosphorylation > protein serine/threonine phosphatase superfamily > PPP Fe-Zn-dependent phosphatase families
